Organism: Coniella lustricola. Proteins placed by automatic annotation (unreviewed entries).

Other members. Genes: BD289DRAFT_460923 (A0A2T3A823)

Pathway: L-lysine degradation via saccharopine pathway (amino-acid degradation) in Coniella lustricola.
